Organism: Aeromonas cavernicola. Proteins placed by automatic annotation (unreviewed entries).

Sub-pathway: phenylpyruvate from prephenate
Step 1 of 1: prephenate dehydratase (EC 4.2.1.51); chorismate mutase (EC 5.4.99.5). Genes: CUC53_04330 (A0A2H9U7N8)
  prephenate + H(+) = 3-phenylpyruvate + CO2 + H2O [RHEA:21648]
  chorismate = prephenate [RHEA:13897]

Pathway: L-phenylalanine biosynthesis (amino-acid biosynthesis) in Aeromonas cavernicola.
